Flavobacterium_frigidarium_S25_bc21_testmultiplegenomes (TheMEMOLab/SalmonMicrobialGenomeAtlas_SMGA): Glycerolipid metabolism
Organism: Flavobacterium frigidarium
3 reactions and 4 genes.
The model file names no subsystems; reactions are grouped by the subsystem or pathway that their identifiers have in BiGG, VMH, KEGG or MetaCyc, so a group may be only a fragment of its pathway.

reaction | equation | compartment | EC | gene rule | PMID
R_rxn00615: ATP glycerol 3 phosphotransferase | ATP + Glycerol → H+ + ADP + Glycerol 3-phosphate | cytosol | 2.7.1.30 | Flavobacterium_frigidarium_S25_bc21__testmultiplegenomes.RAST.CDS.2319 | -
R_rxn00763: Glycerol NAD plus oxidoreductase | Nicotinamide adenine dinucleotide + Glycerol ⇌ H+ + Nicotinamide adenine dinucleotide - reduced + D-Glyceraldehyde | cytosol | 1.1.1.-, 1.1.1.1, 1.1.1.21 | Flavobacterium_frigidarium_S25_bc21__testmultiplegenomes.RAST.CDS.1263 | -
R_rxn01286: D Glyceraldehyde NAD plus oxidoreductase | H2O + Nicotinamide adenine dinucleotide + D-Glyceraldehyde → 2 H+ + Nicotinamide adenine dinucleotide - reduced + glyc_R | cytosol | 1.2.1.3 | Flavobacterium_frigidarium_S25_bc21__testmultiplegenomes.RAST.CDS.541 or Flavobacterium_frigidarium_S25_bc21__testmultiplegenomes.RAST.CDS.1959 | -

Genes: Flavobacterium_frigidarium_S25_bc21__testmultiplegenomes.RAST.CDS.2319, Flavobacterium_frigidarium_S25_bc21__testmultiplegenomes.RAST.CDS.1263, Flavobacterium_frigidarium_S25_bc21__testmultiplegenomes.RAST.CDS.541, Flavobacterium_frigidarium_S25_bc21__testmultiplegenomes.RAST.CDS.1959